DNA damage response > nonhomologous end-joining (NHEJ) repair > Ku70-Ku80 helicase complex
Asparagus officinalis, MapMan bin assignment (PLAZA 5.0)

Identifier: 14.4.1
Parent bin: DNA damage response > nonhomologous end-joining (NHEJ) repair
Child terms with annotated genes: DNA damage response > nonhomologous end-joining (NHEJ) repair > Ku70-Ku80 helicase complex > component KU70 (1); DNA damage response > nonhomologous end-joining (NHEJ) repair > Ku70-Ku80 helicase complex > component KU80 (1)

DNA damage response > nonhomologous end-joining (NHEJ) repair > Ku70-Ku80 helicase complex > component KU70 (1):
- evm.TU.AsparagusV1_06.1941.V1.1

DNA damage response > nonhomologous end-joining (NHEJ) repair > Ku70-Ku80 helicase complex > component KU80 (1):
- evm.TU.AsparagusV1_01.1316.V1.1
